# Phosphonate and phosphinate metabolism - Miniopterus natalensis (Natal long-fingered bat)
KEGG pathway mna00440
Organism: Miniopterus natalensis (Natal long-fingered bat) (Eukaryotes > Animals > Mammals > Chiroptera)
The steps and any description are KEGG's general ones. This genome's genes are matched to them by orthology.
Class: Metabolism > Metabolism of other amino acids

[Reactions]
* 2-Aminoethylphosphonate => CMP-2-aminoethylphosphonate. CTP + 2-Aminoethylphosphonate <=> Diphosphate + CMP-2-aminoethylphosphonate (R04247, EC 2.7.7.14). Catalysed by ethanolamine-phosphate cytidylyltransferase: PCYT2 (107539059).
* CMP-2-aminoethylphosphonate => Diacylglyceryl-2-aminoethylphosphonate. CMP-2-aminoethylphosphonate + 1,2-Diacyl-sn-glycerol <=> CMP + Diacylglyceryl-2-aminoethylphosphonate (R04920, EC 2.7.8.1). Catalysed by ethanolaminephosphotransferase: SELENOI (107534231); choline/ethanolamine phosphotransferase: CEPT1 (107545321).
* N-Trimethyl-2-aminoethylphosphonate => CMP-N-trimethyl-2-aminoethylphosphonate. CTP + N-Trimethyl-2-aminoethylphosphonate <=> Diphosphate + CMP-N-trimethyl-2-aminoethylphosphonate (R02590, EC 2.7.7.15). Catalysed by choline-phosphate cytidylyltransferase: PCYT1A (107527265), PCYT1B (107534266).
* CMP-N-trimethyl-2-aminoethylphosphonate => Diacylglyceryl-N-trimethyl-2-aminoethylphosphonate. CMP-N-trimethyl-2-aminoethylphosphonate + 1,2-Diacyl-sn-glycerol <=> CMP + Diacylglyceryl-N-trimethyl-2-aminoethylphosphonate (R04922, EC 2.7.8.2). Catalysed by diacylglycerol cholinephosphotransferase: CHPT1 (107545157); choline/ethanolamine phosphotransferase: CEPT1.
